Protein glycosylation in Ichthyophthirius multifiliis

Class: Protein modification. Proteins placed by automatic annotation (unreviewed entries).

Member: dolichyl-phosphate beta-D-mannosyltransferase (EC 2.4.1.83). Genes: IMG5_186300 (G0R3M2)
  a di-trans,poly-cis-dolichyl phosphate + GDP-alpha-D-mannose = a di-trans,poly-cis-dolichyl beta-D-mannosyl phosphate + GDP [RHEA:21184]
Member: dolichyl-diphosphooligosaccharide--protein glycotransferase (EC 2.4.99.18). Genes: IMG5_062800 (G0QNZ7)
  a di-trans,poly-cis-dolichyl diphosphooligosaccharide + L-asparaginyl-[protein] = N(4)-(oligosaccharide-(1->4)-N-acetyl-beta-D-glucosaminyl-(1->4)-N-acetyl-beta-D-glucosaminyl)-L-asparaginyl-[protein] + a di-trans,poly-cis-dolichyl diphosphate + H(+) [RHEA:22980]
Other members. Genes: IMG5_042060 (G0QM26), IMG5_099790 (G0QS86), IMG5_135110 (G0QWT9), IMG5_185760 (G0R3K4)
